1-deoxy-D-xylulose 5-phosphate biosynthesis in Rheinheimera mesophila

Class: Metabolic intermediate biosynthesis. Proteins placed by automatic annotation (unreviewed entries).

Sub-pathway: 1-deoxy-D-xylulose 5-phosphate from D-glyceraldehyde 3-phosphate and pyruvate
Step 1 of 1: 1-deoxy-D-xylulose-5-phosphate synthase (EC 2.2.1.7). Genes: dxs (EIK76_15105, A0A3P3QEX6)
  D-glyceraldehyde 3-phosphate + pyruvate + H(+) = 1-deoxy-D-xylulose 5-phosphate + CO2 [RHEA:12605]
